Organism: Mus musculus (translated from human by orthology)
Modification: phosphorylation
Evidence: text mining, prediction, high-throughput screens or automatic expansion of pathway diagrams; not curated as such by hand; the effect may be indirect

Proteins and sites reported downstream:
1. [this protein]: Tyr455 [Reactome]

Upstream protein: Frs3
Protein name: Fibroblast growth factor receptor substrate 3